Organism: Oryza brachyantha
Source: MapMan bin assignment (PLAZA 5.0)

Genes assigned to this bin (1):
- OB01G30930

MapMan bin: Cell cycle organisation > cell cycle control > regulation > regulatory helicase (RTEL)
Identifier: 13.1.2.6
Parent bin: Cell cycle organisation > cell cycle control > regulation
